A KEGG organism pathway
Organism: Streptomyces prasinus (Prokaryotes > Bacteria > Actinomycetota > Streptomyces)
Projected from a reference pathway through KEGG orthologs, so not all of it need apply to this organism.

Genes
arc (CP972_07350): proteasome ATPase [K13527]
prcA (CP972_07325): proteasome subunit alpha [K03432; EC 3.4.25.1]
prcB (CP972_07330): proteasome subunit beta [K03433; EC 3.4.25.1]

Name of this pathway: Proteasome - Streptomyces prasinus
KEGG pathway spra03050
Class: Genetic Information Processing > Folding, sorting and degradation
